Organism: Homo sapiens
Category: Metabolite Pathway / Metabolic

Description:
(10Z,13Z)-Nonadeca-10,13-dienoylcarnitine is an acylcarnitine. The general role of acylcarnitines is to transport acyl-groups, organic acids and fatty acids, from the cytoplasm into the mitochondria so that they can be broken down to produce energy. As part of this process, (10Z,13Z)-Nonadeca-10,13-dienoic acid is first transported into the cell via the long-chain fatty acid transport protein 1 (FATP1). Once inside the cell it undergoes a reaction to form an acyl-CoA derivative called (10Z,13Z)-Nonadeca-10,13-dienoyl-CoA. This reaction is facilitated by the long-chain fatty-acid CoA ligase 1 protein, which adds a CoA moiety to appropriate acyl groups. Many acyl-CoA groups will then further react with other zwitterionic compounds such as carnitine (to form acylcarnitines) and amino acids (to form acyl amides). The carnitine needed to form acylcarnitines inside the cell is transported into the cell by the organic cation/carnitine transporter 2. In forming an acylcarnitine derivative, (10Z,13Z)-Nonadeca-10,13-dienoyl-CoA reacts with L-carnitine to form (10Z,13Z)-Nonadeca-10,13-dienoylcarnitine. This reaction is catalyzed by carnitine O-palmitoyltransferase. This enzyme resides in the mitochondrial outer membrane. While this reaction takes place, the (10Z,13Z)-Nonadeca-10,13-dienoylcarnitine is moved into the mitochondrial intermembrane space. Following the reaction, the newly synthesized acylcarnitine is transported into the mitochondrial matrix by a mitochondrial carnitine/acylcarnitine carrier protein found in the mitochondrial inner membrane. Once in the matrix, (10Z,13Z)-Nonadeca-10,13-dienoylcarnitine can react with the carnitine O-palmitoyltransferase 2 enzyme found in the mitochondrial inner membrane to once again form (10Z,13Z)-Nonadeca-10,13-dienoyl-CoA and L-carnitine. (10Z,13Z)-Nonadeca-10,13-dienoyl-CoA then enters into the mitochondrial beta-oxidation pathway to form aceytl-CoA. Acetyl-CoA can go on to enter the TCA cycle, or it can react with L-carnitine to form L-acetylcarnitine in a reaction catalyzed by Carnitine O-acetyltransferase. This reaction can occur in both directions, and L-acetylcarnitine and CoA can react to form acetyl-CoA and L-carnitine in certain circumstances. Finally, acetyl-CoA in the cytosol can be catalyzed by acetyl-CoA carboxylase 1 to form malonyl-CoA, which inhibits the action of carnitine O-palmitoyltransferase 1, thereby preventing (10Z,13Z)-Nonadeca-10,13-dienoylcarnitine from forming and thereby preventing it from being transported into the mitochondria.

Proteins:
Carnitine O-palmitoyltransferase 1, liver isoform (CPT1A, P50416); Long-chain fatty acid transport protein 1 (SLC27A1, Q6PCB7); Mitochondrial carnitine/acylcarnitine carrier protein (SLC25A20, O43772); Long-chain-fatty-acid--CoA ligase 1 (ACSL1, P33121); Acetyl-CoA carboxylase 1 (ACACA, Q13085); Malonyl-CoA decarboxylase, mitochondrial (MLYCD, O95822); Carnitine O-palmitoyltransferase 2, mitochondrial (CPT2, P23786); Carnitine O-acetyltransferase (CRAT, P43155); Transporter

Genes in the diagram:
SLC22A5

Compounds and other labels in the diagram:
Acetyl-CoA; Adenosine monophosphate; Adenosine triphosphate; Biotin; Carbon dioxide; Coenzyme A; Fatty Acids; L-Acetylcarnitine; L-Carnitine; Magnesium; Malonyl-CoA; Manganese; Pyrophosphate

Reactions among these elements:
1. Malonyl-CoA => Acetyl-CoA + Carbon dioxide; catalysed by Malonyl-CoA decarboxylase, mitochondrial (MLYCD)
2. Acetyl-CoA + L-Carnitine <=> L-Acetylcarnitine + Coenzyme A; catalysed by Carnitine O-acetyltransferase (CRAT)
3. L-Acetylcarnitine + L-Carnitine => Acetyl-CoA + Coenzyme A; catalysed by Carnitine O-acetyltransferase (CRAT)
4. Acetyl-CoA => Malonyl-CoA; catalysed by Acetyl-CoA carboxylase 1 (ACACA)

References:
PMID 1607358, PMID 8584017, PMID 14702039, PMID 12189492, PMID 7892212

Pathway: Acylcarnitine (10Z,13Z)-Nonadeca-10,13-dienoylcarnitine (SMP0124359, PW125815)